Organism: Oryza sativa ssp. japonica
Source: MapMan bin assignment (PLAZA 5.0)

Mannan O-acetyltransferase (1):
- LOC4341180 (protein trichome birefringence-like 24)

Endo-beta-1,4-mannanase (9):
LOC4340863, LOC4334653, LOC4327860, LOC4349615, LOC4326178, LOC4330839, LOC9266557, LOC9271116, LOC107276043

MapMan bin: Cell wall organisation > hemicellulose > heteromannan > modification and degradation
Identifier: 21.2.3.2
Parent bin: Cell wall organisation > hemicellulose > heteromannan
Child terms with annotated genes: Cell wall organisation > hemicellulose > heteromannan > modification and degradation > mannan O-acetyltransferase (MOAT) (1); Cell wall organisation > hemicellulose > heteromannan > modification and degradation > endo-beta-1,4-mannanase (9)
